FMN biosynthesis in Streptomyces griseorubiginosus

Class: Cofactor biosynthesis. Proteins placed by automatic annotation (unreviewed entries).

Sub-pathway: FMN from riboflavin (ATP route)
Step 1 of 1: riboflavin kinase (EC 2.7.1.26); FAD synthase (EC 2.7.7.2). Genes: AQJ54_06455 (A0A101SAX2)
  riboflavin + ATP = FMN + ADP + H(+) [RHEA:14357]
  FMN + ATP + H(+) = FAD + diphosphate [RHEA:17237]
